Glutamate degradation

Organism: Synechocystis sp. PCC 6803
Source: Plant Reactome R-SPC-1119458; GO: GABA shunt (GO:0006540)

Inferred computationally, by protein orthology, from the curated rice pathway; names of forms and residue numbers follow that pathway's proteins.

Parent pathway: Amino acid catabolism

Steps:

Reaction 1: Formation of GABA
Inputs: L-Glu
Outputs: CO2 + GABA
Location: cytosol
Catalyst: gad, glutamate decarboxylase activity (EC 4.1.1.15)
Where:
  L-Glu = L-glutamate(1-)
  GABA = gamma-aminobutyric acid zwitterion

Participating genes (1): gad